Cysteine biosynthesis in Salinispira pacifica L21-RPul-D2

Genome GCF_000507245.1 (Spirochaetota); 6 of 8 orthologous groups present.

- CysN, Sulfate adenylyltransferase large subunit (COG2895; EC 2.7.7.4): L21SP2_RS14990 (WP_024269428.1, 665 aa)
- CysC, Adenylylsulfate kinase (COG0529; EC 2.7.1.25): L21SP2_RS14990 (WP_024269428.1, 665 aa)
- CysH, Phosphoadenylyl sulfate (PAPS) reductase (COG0175; EC 1.8.4.8): L21SP2_RS09445 (WP_024268277.1, 237 aa), L21SP2_RS14995 (WP_024269429.1, 301 aa)
- CysJ, Sulfite reductase alpha subunit (flavoprotein) (COG0369; EC 1.8.1.2): L21SP2_RS12900 (WP_024268981.1, 459 aa)
- CysE, Serine acetyltransferase (COG1045; EC 2.3.1.30): L21SP2_RS01400 (WP_024266666.1, 311 aa)
- CysK, Cysteine synthase (COG0031; EC 2.5.1.47): L21SP2_RS04735 (WP_024267358.1, 472 aa), L21SP2_RS10555 (WP_024268498.1, 300 aa), L21SP2_RS13295 (WP_024269065.1, 308 aa)
Not found in this genome: MET3 (COG2046), CysI (COG0155)
